Organism: Arcticibacter pallidicorallinus. Proteins placed by automatic annotation (unreviewed entries).

Sub-pathway: isopentenyl diphosphate from 1-deoxy-D-xylulose 5-phosphate
Step 1 of 6: 1-deoxy-D-xylulose-5-phosphate reductoisomerase (EC 1.1.1.267). Genes: dxr (B0I27_104187, A0A2T0U5H7)
  2-C-methyl-D-erythritol 4-phosphate + NADP(+) = 1-deoxy-D-xylulose 5-phosphate + NADPH + H(+) [RHEA:13717]
Step 2 of 6: 2-C-methyl-D-erythritol 4-phosphate cytidylyltransferase (EC 2.7.7.60). Genes: ispD (B0I27_10455, A0A2T0U5D0)
  2-C-methyl-D-erythritol 4-phosphate + CTP + H(+) = 4-CDP-2-C-methyl-D-erythritol + diphosphate [RHEA:13429]
Step 3 of 6: 4-(cytidine 5'-diphospho)-2-C-methyl-D-erythritol kinase (EC 2.7.1.148). Genes: ispE (B0I27_101422, A0A2T0UC27)
  4-CDP-2-C-methyl-D-erythritol + ATP = 4-CDP-2-C-methyl-D-erythritol 2-phosphate + ADP + H(+) [RHEA:18437]
Step 4 of 6: 2-C-methyl-D-erythritol 2,4-cyclodiphosphate synthase (EC 4.6.1.12). Genes: ispF (B0I27_11229, A0A2T0TU12)
  4-CDP-2-C-methyl-D-erythritol 2-phosphate = 2-C-methyl-D-erythritol 2,4-cyclic diphosphate + CMP [RHEA:23864]
Step 5 of 6: (E)-4-hydroxy-3-methylbut-2-enyl-diphosphate synthase (flavodoxin) (EC 1.17.7.3); (E)-4-hydroxy-3-methylbut-2-enyl-diphosphate synthase (ferredoxin) (EC 1.17.7.1). Genes: ispG (B0I27_11124, A0A2T0TVB3)
  (2E)-4-hydroxy-3-methylbut-2-enyl diphosphate + oxidized [flavodoxin] + H2O + 2 H(+) = 2-C-methyl-D-erythritol 2,4-cyclic diphosphate + reduced [flavodoxin] [RHEA:43604]
  (2E)-4-hydroxy-3-methylbut-2-enyl diphosphate + 2 oxidized [2Fe-2S]-[ferredoxin] + H2O = 2-C-methyl-D-erythritol 2,4-cyclic diphosphate + 2 reduced [2Fe-2S]-[ferredoxin] + H(+) [RHEA:26119]

Pathway: isopentenyl diphosphate biosynthesis via DXP pathway (isoprenoid biosynthesis) in Arcticibacter pallidicorallinus.
